Valine, leucine and isoleucine degradation - Helicobacter bizzozeronii
KEGG pathway hbi00280
Organism: Helicobacter bizzozeronii (Prokaryotes > Bacteria > Campylobacterota > Helicobacter)
Projected from a reference pathway through KEGG orthologs, so not all of it need apply to this organism.
Class: Metabolism > Amino acid metabolism

Reactions
L-Leucine <=> 4-Methyl-2-oxopentanoate. L-Leucine + 2-Oxoglutarate <=> 4-Methyl-2-oxopentanoate + L-Glutamate (R01090, EC 2.6.1.42). Catalysed by branched-chain amino acid aminotransferase: HBZC1_02180, HBZC1_12410.
Acetyl-CoA <=> Acetoacetyl-CoA. 2 Acetyl-CoA <=> CoA + Acetoacetyl-CoA (R00238, EC 2.3.1.9). Catalysed by acetyl-CoA C-acetyltransferase: HBZC1_00380.
Acetoacetate <=> Acetoacetyl-CoA. Succinyl-CoA + Acetoacetate <=> Succinate + Acetoacetyl-CoA (R00410, EC 2.8.3.5). Catalysed by 3-oxoacid CoA-transferase subunit A: HBZC1_00390; 3-oxoacid CoA-transferase subunit B: HBZC1_00400.
L-Valine <=> 3-Methyl-2-oxobutanoic acid. L-Valine + 2-Oxoglutarate <=> 3-Methyl-2-oxobutanoic acid + L-Glutamate (R01214, EC 2.6.1.42). Catalysed by branched-chain amino acid aminotransferase: HBZC1_02180, HBZC1_12410.
L-Isoleucine <=> (S)-3-Methyl-2-oxopentanoic acid. L-Isoleucine + 2-Oxoglutarate <=> (S)-3-Methyl-2-oxopentanoic acid + L-Glutamate (R02199, EC 2.6.1.42). Catalysed by branched-chain amino acid aminotransferase: HBZC1_02180, HBZC1_12410.
